Organism: Paenibacillus antri. Proteins placed by automatic annotation (unreviewed entries).

Sub-pathway: CO(2) and NH(3) from urea (urease route)
Step 1 of 1: urease (EC 3.5.1.5). Genes: ureA (FE782_02895, A0A5R9GIG7), ureB (FE782_02890, A0A5R9GIN0), ureC (FE782_02885, A0A5R9GPN8)
  urea + 2 H2O + H(+) = hydrogencarbonate + 2 NH4(+) [RHEA:20557]

Pathway: urea degradation (nitrogen metabolism) in Paenibacillus antri.
